Ribosome biogenesis in eukaryotes - Vigna umbellata (ricebean)
KEGG pathway vum03008
Organism: Vigna umbellata (ricebean) (Eukaryotes > Plants > Eudicots > Pea family)
Genes are placed on KEGG's reference pathway by orthology. The organism may not use every step.
Only part of this genome's gene assignments is listed here.
Class: Genetic Information Processing > Translation

Genes
- 124820048: ribonucleases P/MRP protein subunit POP1 [K01164; EC 3.1.26.5]
- 124845630: ribonucleases P/MRP protein subunit POP1-like isoform X1 [K01164; EC 3.1.26.5]
- 124836687: small subunit 18S ribosomal RNA [K01979]
- 124830549: casein kinase II subunit alpha-2-like isoform X1 [K03097; EC 2.7.11.1]
- 124831649: casein kinase II subunit alpha-like [K03097; EC 2.7.11.1]
- CKA3 (124833520): casein kinase II subunit alpha-2 [K03097; EC 2.7.11.1]
- 124834796: casein kinase II subunit beta-1-like [K03115]
- 124844878: putative casein kinase II subunit beta-4 [K03115]
- 124844904: putative casein kinase II subunit beta-4 isoform X1 [K03115]
- 124844922: putative casein kinase II subunit beta-4 isoform X1 [K03115]
- 124823715: eukaryotic translation initiation factor 6-2-like [K03264]
- 124837112: eukaryotic translation initiation factor 6-2 [K03264]
- EMB1687 (124847981): probable ribonuclease P/MRP protein subunit POP5 [K03537; EC 3.1.26.5]
- 124843022: LOW QUALITY PROTEIN: ribonuclease MRP protein subunit POP4 [K03538; EC 3.1.26.5]
- 124832329: nucleolar GTP-binding protein 1-like [K06943]
- 124841830: GTP-binding protein 4-like [K06943]
- 124841831: nucleolar GTP-binding protein 1-like [K06943]
- 124841832: nucleolar GTP-binding protein 1-like [K06943]
- 124823369: serine/threonine-protein kinase rio1-like [K07178; EC 2.7.11.1]
- 124844456: serine/threonine-protein kinase rio1-like [K07178; EC 2.7.11.1]
- LOC124824092 (124824092): serine/threonine-protein kinase rio2-like [K07179; EC 2.7.11.1]
- LOC124838966 (124838966): serine/threonine-protein kinase rio2-like [K07179; EC 2.7.11.1]
- NMD3 (124835882): 60S ribosomal export protein NMD3 [K07562]
- 124830403: GTP-binding nuclear protein Ran-3 [K07936]
- 124830404: GTP-binding nuclear protein Ran-3-like [K07936]
- 124834055: GTP-binding nuclear protein Ran-3-like [K07936]
- 124840614: GTP-binding nuclear protein Ran-3-like [K07936]
- 124819911: probable RNA 3'-terminal phosphate cyclase-like protein [K11108]
- 124837091: probable RNA 3'-terminal phosphate cyclase-like protein [K11108]
- 124830052: putative H\/ACA ribonucleoprotein complex subunit 1-like protein 1 [K11128]
- 124830110: H\/ACA ribonucleoprotein complex subunit 2-like protein [K11129]
- 124836143: H\/ACA ribonucleoprotein complex subunit 3-like protein [K11130]
- NAP57 (124845373): H\/ACA ribonucleoprotein complex subunit 4 [K11131; EC 5.4.99.-]
- 124835151: LOW QUALITY PROTEIN: RNA-binding NOB1-like protein [K11883]
- 124834807: 5'-3' exoribonuclease 3-like isoform X1 [K12619; EC 3.1.13.-]
- 124831829: NHP2-like protein 1 [K12845]
- 124831831: NHP2-like protein 1 [K12845]
- 124831832: NHP2-like protein 1 [K12845]
- 124837012: NHP2-like protein 1 [K12845]
- 124846331: NHP2-like protein 1 [K12845]
- 124821376: oligoribonuclease [K13288; EC 3.1.-.-]
- 124844300: protein EXPORTIN 1A [K14290]
- 124820304: small nucleolar RNA U3 [K14483]
- 124820305: small nucleolar RNA U3 [K14483]
- 124828529: small nucleolar RNA U3 [K14483]
- 124842067: small nucleolar RNA U3 [K14483]
- 124846091: small nucleolar RNA U3 [K14483]
- 124846901: small nucleolar RNA U3 [K14483]
- 124846902: small nucleolar RNA U3 [K14483]
- 124846903: small nucleolar RNA U3 [K14483]
- 124826290: RNA cytidine acetyltransferase 1 [K14521; EC 2.3.1.-]
- 124825624: elongation factor-like GTPase 1 [K14536; EC 3.6.5.-]
- 124825625: elongation factor-like GTPase 1 [K14536; EC 3.6.5.-]
- ATNUG2 (124845181): LOW QUALITY PROTEIN: nuclear\/nucleolar GTPase 2 [K14537]
- NSN1 (124849210): guanine nucleotide-binding protein-like NSN1 [K14538]
- 124846310: LOW QUALITY PROTEIN: GTPase LSG1-2-like [K14539; EC 3.6.1.-]
- 124846311: GTPase LSG1-2-like [K14539; EC 3.6.1.-]
- 124824400: nucleolar protein 6 isoform X1 [K14544]
- 124823260: uncharacterized protein LOC124823260 [K14545]
- 124842800: uncharacterized protein LOC124842800 [K14545]
- 124842290: WD repeat-containing protein 43 [K14546]
- 124839795: WD repeat-containing protein PCN-like [K14548]
- SWA1 (124827018): protein SLOW WALKER 1 [K14549]
- LOC124825739 (124825739): LOW QUALITY PROTEIN: WD repeat-containing protein 75 [K14552]
- LOC124831128 (124831128): U3 small nucleolar RNA-associated protein 18 homolog [K14553]
- LOC148199938 (148199938): U3 small nucleolar RNA-associated protein 21 [K14554]
- TOZ (124823643): transducin beta-like protein 3 [K14555]
- 124833641: U3 small nucleolar RNA-associated protein 6 homolog [K14557]
- PWP2 (124840195): periodic tryptophan protein 2 [K14558]
- 124823652: U3 small nucleolar ribonucleoprotein protein MPP10 [K14559]
- 124837471: U3 small nucleolar ribonucleoprotein protein IMP3 [K14560]
- IMP4 (124848442): U3 small nucleolar ribonucleoprotein protein IMP4 [K14561]
- 124831334: rRNA 2'-O-methyltransferase fibrillarin 2-like [K14563; EC 2.1.1.-]
- 124836436: rRNA 2'-O-methyltransferase fibrillarin 2-like [K14563; EC 2.1.1.-]
- LOC124821093 (124821093): LOW QUALITY PROTEIN: nucleolar protein 56-like [K14564]
- 124825309: probable nucleolar protein 5-2 [K14565]
- 124829339: rRNA-processing protein FCF1 homolog isoform X1 [K14566]
- 124837740: ribosomal RNA small subunit methyltransferase NEP1 [K14568; EC 2.1.1.260]
- 124823138: ribosome biogenesis protein BMS1 homolog [K14569]
- 124821133: small RNA degrading nuclease 5 [K14570; EC 3.1.-.-]
- SDN3 (124821214): small RNA degrading nuclease 1-like [K14570; EC 3.1.-.-]
- CDC48C (124841173): cell division control protein 48 homolog C [K14571]
- 124823804: midasin [K14572]
- 124848949: RNA-binding protein 28 [K14573]
- 124833258: ribosome maturation protein SBDS [K14574]
- AAK6 (124834668): adenylate kinase isoenzyme 6 homolog [K18532; EC 2.7.4.3]
